Methylglyoxal Metabolism in Sediminimonas qiaohouensis DSM 21189
Subsystem of EMBL GEMs Sediminimonas qiaohouensis DSM 21189, a genome-scale metabolic model of Sediminimonas qiaohouensis DSM 21189. It holds 5 reactions and 4 genes.
The model file names no subsystems; reactions are grouped by the subsystem or pathway that their identifiers have in BiGG, VMH, KEGG or MetaCyc, so a group may be only a fragment of its pathway.

- H+ + D-Lactaldehyde + NADH <=> (R)-Propane-1,2-diol + NAD+ in the cytosol. Lacaldehyde reductase (R-propane-1,2-diol forming) (EC 1.1.1.77), encoded by WP_037373833.1.
- Dihydroxyacetone phosphate => Methylglyoxal + Phosphate in the cytosol. Methylglyoxal synthase (EC 4.2.3.3), spontaneous (no gene).
- H+ + Methylglyoxal + NADPH => Acetol + NADP+ in the cytosol. Aldose reductase (methylglyoxal) (EC 1.1.1.-), encoded by WP_026758567.1.
- Reduced glutathione + Methylglyoxal => (R)-S-Lactoylglutathione in the cytosol. Lactoylglutathione lyase (EC 4.4.1.5), encoded by WP_026757714.1.
- H2O + (R)-S-Lactoylglutathione => Reduced glutathione + H+ + D-Lactate in the cytosol. Hydroxyacylglutathione hydrolase (EC 3.1.2.6), encoded by WP_037373643.1.

Genes: WP_026758567.1, WP_037373643.1, WP_037373833.1, WP_026757714.1